Organism: Thermobacillus composti KWC4, genome GCF_000227705.2 (Bacilli); 3 of 5 orthologous groups of one pathway present.

- XapA, Purine nucleoside phosphorylase (COG0005; EC 2.4.2.1): THECO_RS09440 (WP_015254805.1, 273 aa)
  (1) a purine D-ribonucleoside + phosphate = a purine nucleobase + alpha-D-ribose 1-phosphate. (2) a purine 2'-deoxy-D-ribonucleoside + phosphate = a purine nucleobase + 2-deoxy-alpha-D-ribose 1-phosphate
- Apt, Adenine/guanine phosphoribosyltransferases (COG0503; EC 2.4.2.7): THECO_RS07155 (WP_015254377.1, 189 aa), THECO_RS12210 (WP_015255354.1, 170 aa), THECO_RS18105 (WP_015256465.1, 275 aa)
  AMP + diphosphate = 5-phospho-alpha-D-ribose 1-diphosphate + adenine
- HptA, Hypoxanthine-guanine phosphoribosyltransferase (COG0634; EC 2.4.2.8): THECO_RS17905 (WP_015256425.1, 179 aa)
  IMP + diphosphate = hypoxanthine + 5-phospho-alpha-D-ribose 1-diphosphate
Not found in this genome: DeoD (COG0813), Hpt1 (COG2236)

Pathway or system: Purine salvage.
